2763657.3 (emmamglass/ProbioticsAndWomensHealth): Drug metabolism - cytochrome P450
Organism: Congzhengia minquanensis
3 reactions and 1 gene.
The model file names no subsystems; reactions are grouped by the subsystem or pathway that their identifiers have in BiGG, VMH, KEGG or MetaCyc, so a group may be only a fragment of its pathway.
Gene identifiers with a prefix, such as rpb:RPB_1148, appear to be sequence matches in KEGG and can belong to other species.

- 2-Phenyl-1,3-propanediol monocarbamate + NAD <=> 3-Carbamoyl-2-phenylpropionaldehyde + NADH + H+ in the cytosol. 2-phenyl-1,3-propanediol monocarbamate:NAD+ oxidoreductase (EC 1.1.1.1), encoded by rpb:RPB_1148.
- 4-Hydroxy-5-phenyltetrahydro-1,3-oxazin-2-one + NAD => 5-Phenyl-1,3-oxazinane-2,4-dione + NADH + H+ in the cytosol. 4-hydroxy-5-phenyltetrahydro-1,3-oxazin-2-one:NAD+ oxidoreductase (EC 1.1.1.1), encoded by rpb:RPB_1148.
- Aldophosphamide + NADH + H+ <=> Alcophosphamide + NAD in the cytosol. alcophosphamide:NAD+ oxidoreductase (EC 1.1.1.1), encoded by rpb:RPB_1148.